Organism: Fenollaria massiliensis C0061C2, genome GCF_023347705.1 (Clostridia); 9 of 12 orthologous groups of one pathway present.

- AtpA, FoF1-type ATP synthase, alpha subunit (COG0056; EC 7.1.2.2): M1R53_RS04000 (WP_249243159.1, 501 aa)
- AtpD, FoF1-type ATP synthase, beta subunit (COG0055; EC 7.1.2.2): M1R53_RS04010 (WP_019213528.1, 469 aa)
- AtpG, FoF1-type ATP synthase, gamma subunit (COG0224; EC 7.1.2.2): M1R53_RS04005 (WP_070599756.1, 284 aa)
- AtpH, FoF1-type ATP synthase, delta subunit (COG0712; EC 7.1.2.2): M1R53_RS03995 (WP_249243158.1, 183 aa)
- AtpC, FoF1-type ATP synthase, epsilon subunit (COG0355; EC 7.1.2.2): M1R53_RS04015 (WP_249243160.1, 132 aa)
- AtpB, FoF1-type ATP synthase, membrane subunit a (COG0356; EC 7.1.2.2): M1R53_RS03980 (WP_249243157.1, 231 aa)
- AtpF, FoF1-type ATP synthase, membrane subunit b or b' (COG0711; EC 7.1.2.2): M1R53_RS03990 (WP_249243194.1, 157 aa)
- AtpE, FoF1-type ATP synthase, membrane subunit c/Archaeal/vacuolar-type H+-ATPase, subunit K (COG0636; EC 7.1.2.2): M1R53_RS03985 (WP_019213523.1, 85 aa)
- AtpZ, FoF1-type ATP synthase AtpZ/Atp1/AtpQ subunit, putative Ca2+/Mg2+ transporter (COG5336; EC 7.1.2.2): M1R53_RS03970 (WP_019213520.1, 82 aa)
Not found in this genome: AtpI (COG3312), Atp1 (COG5756), AtpR (COG5757)

Pathway or system: FoF1-type ATP synthase.
